# RNA processing > organelle machinery > RNA homeostasis > plastidial mRNA stabilisation > stability factor (CRP1)

Organism: Spirodela polyrhiza
Source: MapMan bin assignment (MapMan store resource 545)

Genes assigned to this bin (1):
- spipo8g0011400

Identifier: 16.6.3.3.11
Parent bin: RNA processing > organelle machinery > RNA homeostasis > plastidial mRNA stabilisation
